MapMan bin: Protein modification > methylation > protein-S-isoprenylcysteine O-carboxy-methyltransferase
Species: Tripterygium wilfordii
Database: MapMan bin assignment (PLAZA 5.0)
Identifier: 18.10.4
Parent bin: Protein modification > methylation

Genes assigned to this bin (1):
- TWI74G1267
